AMP biosynthesis via de novo pathway in Massilia cavernae

Class: Purine metabolism. Proteins placed by automatic annotation (unreviewed entries).

Sub-pathway: AMP from IMP
Step 1 of 2: adenylosuccinate synthase (EC 6.3.4.4). Genes: purA (D3872_07945, A0A418Y4J3)
  IMP + L-aspartate + GTP = N(6)-(1,2-dicarboxyethyl)-AMP + GDP + phosphate + 2 H(+) [RHEA:15753]
Step 2 of 2: adenylosuccinate lyase (EC 4.3.2.2). Genes: D3872_06025 (A0A418Y5H6)
  (2S)-2-[5-amino-1-(5-phospho-beta-D-ribosyl)imidazole-4-carboxamido]succinate = 5-amino-1-(5-phospho-beta-D-ribosyl)imidazole-4-carboxamide + fumarate [RHEA:23920]
  N(6)-(1,2-dicarboxyethyl)-AMP = fumarate + AMP [RHEA:16853]
